One subsystem of Path2Models BMID000000141997, a genome-scale metabolic model of Cryptococcus neoformans var. neoformans serotype D (strain B-3501A): 4 reactions and 6 genes.
The model assigns no subsystems; reactions are grouped by the KEGG pathway of their KEGG reaction, so a group may be only a fragment of its pathway. Arrows are two-way because the pipeline did not curate directions.

- H(+) + 1-alkyl-sn-glycero-3-phosphocholine + acetate <-> 1-alkyl-2-acetyl-sn-glycero-3-phosphocholine + H2O in the intracellular. 1-Alkyl-2-acetyl-sn-glycero-3-phosphocholine acetohydrolase (EC 3.1.1.47), encoded by CNBD3750 or CNBG3800 or CNBA3250.
- 1-alkyl-sn-glycero-3-phosphocholine + acetyl-CoA(4-) <-> CoA + 1-alkyl-2-acetyl-sn-glycero-3-phosphocholine in the intracellular. Acetyl-CoA:1-alkyl-sn-glycero-3-phosphocholine 2-O-acetyltransferase (EC 2.3.1.67), encoded by CNBA3250 or CNBD3750 or CNBG3800.
- H(+) + 1-(alk-1-enyl)-2-acyl-sn-glycero-3-phosphoethanolamine + H2O <-> ethanolamine + 2-Acyl-1-(1-alkenyl)-sn-glycero-3-phosphate in the intracellular. R07385 (EC 3.1.4.4), encoded by CNBD0470 or CNBE1430.
- H2O + 2-Acyl-1-alkyl-sn-glycero-3-phosphate <-> 2 H(+) + phosphate + 1-alkyl-2-acyl-sn-glycerol in the intracellular. 1-Alkyl-2-acyl-sn-glycero-3-phosphate phosphohydrolase (EC 3.1.3.4), encoded by CNBD1100.

Genes: CNBD3750, CNBG3800, CNBA3250, CNBD0470, CNBE1430, CNBD1100

Subsystem: Ether lipid metabolism